Organism: Cucumis sativus L.
Source: MapMan bin assignment (PLAZA 5.0)

Genes assigned to this bin (1):
- CsaV3_5G020170

MapMan bin: Solute transport > primary active transport > V-type ATPase complex > peripheral V1 subcomplex > subunit C
Identifier: 24.1.1.2.3
Parent bin: Solute transport > primary active transport > V-type ATPase complex > peripheral V1 subcomplex
